Pathway: Pentose and glucuronate interconversions - Thioalkalivibrio sulfidiphilus
KEGG pathway tgr00040
Organism: Thioalkalivibrio sulfidiphilus (Prokaryotes > Bacteria > other Gammaproteobacteria > Thioalkalivibrio)
Genes are placed on KEGG's reference pathway by orthology. The organism may not use every step.
Class: Metabolism > Carbohydrate metabolism

## Reactions
UDP-glucose <=> UDP-glucuronate. UDP-glucose + H2O + 2 NAD+ <=> UDP-glucuronate + 2 NADH + 2 H+ (R00286, EC 1.1.1.22). Catalysed by UDPglucose 6-dehydrogenase: Tgr7_2339.
D-Glucose 1-phosphate => UDP-glucose. UTP + D-Glucose 1-phosphate <=> Diphosphate + UDP-glucose (R00289, EC 2.7.7.9). Catalysed by UTP--glucose-1-phosphate uridylyltransferase: Tgr7_1549.
D-Ribulose 5-phosphate <=> D-Xylulose 5-phosphate (R01529, EC 5.1.3.1). Catalysed by ribulose-phosphate 3-epimerase: Tgr7_2879.
D-Ribulose <=> D-Ribulose 5-phosphate. ATP + D-Ribulose <=> ADP + D-Ribulose 5-phosphate (R01526, EC 2.7.1.47). Catalysed by D-ribulokinase: Tgr7_2028.
D-Ribulose 1-phosphate <=> Glycerone phosphate + Glycolaldehyde (R12696, EC 4.1.2.17). Catalysed by L-fuculose-phosphate aldolase: Tgr7_1228.
